# Coenzyme metabolism > pyridoxalphosphate biosynthesis

Organism: Secale cereale
Source: MapMan bin assignment (PLAZA 5.0)

Coenzyme metabolism > pyridoxalphosphate biosynthesis > pyridoxal 5'-phosphate synthase complex (3):
- GWHGASIY022386
- GWHGASIY019498
- GWHGASIY030729

Coenzyme metabolism > pyridoxalphosphate biosynthesis > salvage biosynthetic pathway (1):
GWHGASIY024608

Identifier: 7.7
Parent bin: Coenzyme metabolism
Child terms with annotated genes: Coenzyme metabolism > pyridoxalphosphate biosynthesis > pyridoxal 5'-phosphate synthase complex (3); Coenzyme metabolism > pyridoxalphosphate biosynthesis > salvage biosynthetic pathway (1)
